# Acarbose and validamycin biosynthesis - Paracoccus sanguinis
KEGG pathway psan00525
Organism: Paracoccus sanguinis (Prokaryotes > Bacteria > Alphaproteobacteria > Paracoccus)
Genes are placed on KEGG's reference pathway by orthology. The organism may not use every step.
Class: Metabolism > Biosynthesis of other secondary metabolites

Reactions:
- D-Glucose 1-phosphate => dTDP-glucose. dTTP + D-Glucose 1-phosphate <=> Diphosphate + dTDP-glucose (R02328, EC 2.7.7.24). Catalysed by glucose-1-phosphate thymidylyltransferase: rfbA (HGN31_05290).
- dTDP-glucose => dTDP-4-oxo-6-deoxy-D-glucose. dTDP-glucose <=> dTDP-4-oxo-6-deoxy-D-glucose + H2O (R06513, EC 4.2.1.46). Catalysed by dTDP-glucose 4,6-dehydratase: rfbB (HGN31_05305).
